One subsystem of EMBL GEMs Necropsobacter massiliensis FF6, a genome-scale metabolic model of Necropsobacter massiliensis FF6: 70 reactions and 102 genes.
The model file names no subsystems; reactions are grouped by the subsystem or pathway that their identifiers have in BiGG, VMH, KEGG or MetaCyc, so a group may be only a fragment of its pathway.

1. 2 Phosphoglycolate transport inout via proton symport
   H+ [extracellular space] + 2-Phosphoglycolate [extracellular space] <-> 2-Phosphoglycolate [cytosol] + H+ [cytosol]

2. L arabinitol transport via passive diffusion
   L Arabinitol [extracellular space] <-> L Arabinitol [cytosol]

3. Adenosine transport in via proton symport
   Adenosine [extracellular space] + H+ [extracellular space] -> Adenosine [cytosol] + H+ [cytosol]
   Genes: WP_040977299.1

4. Cadminum transport out via antiport
   Cadmium [cytosol] + H+ [extracellular space] + Potassium [extracellular space] -> H+ [cytosol] + Potassium [cytosol] + Cadmium [extracellular space]
   Genes: WP_040975482.1

5. L-carnitine transport via ABC system
   ATP [cytosol] + H2O [cytosol] + L-Carnitine [extracellular space] -> ADP [cytosol] + L-Carnitine [cytosol] + H+ [cytosol] + Phosphate [cytosol]

6. Cytidine transport in via proton symport
   Cytidine [extracellular space] + H+ [extracellular space] -> Cytidine [cytosol] + H+ [cytosol]
   Genes: WP_040975303.1 or WP_040977299.1

7. 1-deoxy-d-xyluose transport
   1-deoxy-D-xylulose [extracellular space] <-> 1-deoxy-D-xylulose [periplasm]
   Genes: WP_040976613.1 or WP_040976614.1

8. Iron (II) transport via ABC system
   ATP [cytosol] + H2O [cytosol] + Fe2+ [extracellular space] -> ADP [cytosol] + Fe2+ [cytosol] + H+ [cytosol] + Phosphate [cytosol]
   Genes: WP_048736628.1

9. Iron (III) transport via ABC system, EC 3.6.3.30
   ATP [cytosol] + H2O [cytosol] + Fe3+ [extracellular space] -> ADP [cytosol] + Fe3+ [cytosol] + H+ [cytosol] + Phosphate [cytosol]
   Genes: (WP_040975324.1 and WP_040975470.1 and WP_040975472.1) or (WP_040975324.1 and WP_040975470.1 and WP_040976197.1) or (WP_040975470.1 and WP_040975472.1 and WP_040976196.1) or (WP_040975470.1 and WP_040976196.1 and WP_040976197.1)

10. D-fructose transport via PEP:Pyr PTS
   Phosphoenolpyruvate [cytosol] + D-Fructose [extracellular space] -> D-Fructose 1-phosphate [cytosol] + Pyruvate [cytosol]
   Genes: (WP_040976178.1 and WP_040976179.1) or (WP_040976886.1 and WP_040976888.1 and WP_040977471.1 and WP_040977472.1)

11. D-galactose transport via ABC system, EC 3.6.3.17
   ATP [cytosol] + H2O [cytosol] + D-Galactose [extracellular space] -> ADP [cytosol] + D-Galactose [cytosol] + H+ [cytosol] + Phosphate [cytosol]
   Genes: WP_032109573.1 and WP_040975804.1 and WP_040975805.1

12. D-galactonate transport via proton symport, reversible
   D-Galactonate [extracellular space] + H+ [extracellular space] <-> D-Galactonate [cytosol] + H+ [cytosol]
   Genes: WP_040975902.1

13. D-glucosamine transport via PEP:Pyr PTS
   Phosphoenolpyruvate [cytosol] + D-Glucosamine [extracellular space] -> D-Glucosamine 6-phosphate [cytosol] + Pyruvate [cytosol]
   Genes: WP_032109523.1 and WP_040975857.1 and WP_040975859.1 and WP_040977471.1 and WP_040977472.1

14. D-gluconate transport via proton symport, reversible
   D-Gluconate [extracellular space] + H+ [extracellular space] <-> D-Gluconate [cytosol] + H+ [cytosol]
   Genes: WP_040976255.1

15. D-glucose transport via PEP:Pyr PTS
   Phosphoenolpyruvate [cytosol] + D-Glucose [extracellular space] -> D-Glucose 6-phosphate [cytosol] + Pyruvate [cytosol]
   Genes: WP_032109523.1 and WP_040975857.1 and WP_040975859.1 and WP_040977471.1 and WP_040977472.1

16. L-glutamine transport via ABC system, EC 3.6.3.21
   ATP [cytosol] + H2O [cytosol] + L-Glutamine [extracellular space] -> ADP [cytosol] + L-Glutamine [cytosol] + H+ [cytosol] + Phosphate [cytosol]
   Genes: (WP_040975300.1 and WP_040975301.1 and WP_040975302.1) or (WP_040977333.1 and WP_040977335.1 and WP_040977336.1 and WP_040977338.1)

17. L glutamate transport via proton symport  reversible
   L-Glutamate [extracellular space] + H+ [extracellular space] <-> L-Glutamate [cytosol] + H+ [cytosol]
   Genes: WP_040977484.1

18. Na+/glutamate symport
   L-Glutamate [extracellular space] + Sodium [extracellular space] -> L-Glutamate [cytosol] + Sodium [cytosol]
   Genes: WP_040976163.1 or WP_040976859.1

19. Glycerol 3 phosphate transport in via proton symport
   Glycerol 3-phosphate [extracellular space] + H+ [extracellular space] -> Glycerol 3-phosphate [cytosol] + H+ [cytosol]
   Genes: WP_040975540.1

20. Glycine betaine transport via proton symport, reversible
   Glycine betaine [extracellular space] + H+ [extracellular space] <-> Glycine betaine [cytosol] + H+ [cytosol]
   Genes: WP_082024885.1

21. Glycerol-3-phosphate : phosphate antiporter
   Phosphate [cytosol] + Glycerol 3-phosphate [extracellular space] -> Glycerol 3-phosphate [cytosol] + Phosphate [extracellular space]
   Genes: WP_032109362.1

22. Glycerol transport via uniport (facilitated diffusion)
   Glycerol [extracellular space] -> Glycerol [cytosol]
   Genes: WP_040977124.1

23. Hexadecanoate transport via proton symport
   H+ [extracellular space] + Hexadecanoate (n-C16:0) [extracellular space] -> H+ [cytosol] + Hexadecanoate (n-C16:0) [cytosol]
   Genes: WP_040977146.1

24. Hexadecanoate transport via proton symport
   H+ [periplasm] + Hexadecanoate (n-C16:0) [periplasm] -> H+ [cytosol] + Hexadecanoate (n-C16:0) [cytosol]
   Genes: WP_040977146.1 or WP_040977278.1

25. Mercury transport
   Hg2+ [extracellular space] <-> Hg2+ [cytosol]

26. Ydroxyphenylacetate transport in via proton symporter
   H+ [extracellular space] + 4-Hydroxyphenylacetate [extracellular space] <-> H+ [cytosol] + 4-Hydroxyphenylacetate [cytosol]

27. L isoleucine reversible transport via proton symport
   H+ [extracellular space] + L-Isoleucine [extracellular space] <-> H+ [cytosol] + L-Isoleucine [cytosol]
   Genes: WP_040977115.1 or (WP_040976312.1 and WP_040976313.1)

28. Inositol transport in via proton symport
   H+ [extracellular space] + Myo-Inositol [extracellular space] <-> H+ [cytosol] + Myo-Inositol [cytosol]

29. L leucine reversible transport via proton symport
   H+ [extracellular space] + L-Leucine [extracellular space] <-> H+ [cytosol] + L-Leucine [cytosol]
   Genes: WP_040977115.1 or (WP_040976312.1 and WP_040976313.1)

30. L LACt3
   L-Lactate [cytosol] + H+ [extracellular space] -> H+ [cytosol] + L-Lactate [extracellular space]
   Genes: WP_040975473.1

31. Malate HNa lactate antiporter
   L-Lactate [cytosol] + Sodium [cytosol] + 2 H+ [extracellular space] + L-Malate [extracellular space] -> 2 H+ [cytosol] + L-Malate [cytosol] + L-Lactate [extracellular space] + Sodium [extracellular space]
   Genes: WP_048736590.1

32. Maltose transport via ABC system, EC 3.6.3.19
   ATP [cytosol] + H2O [cytosol] + Maltose [extracellular space] -> ADP [cytosol] + H+ [cytosol] + Maltose [cytosol] + Phosphate [cytosol]
   Genes: WP_032107991.1 and WP_032107994.1 and WP_040976839.1 and WP_040976841.1 and WP_040976842.1

33. Maltohexaose transport via ABC system
   ATP [cytosol] + H2O [cytosol] + Maltohexaose [extracellular space] -> ADP [cytosol] + H+ [cytosol] + Maltohexaose [cytosol] + Phosphate [cytosol]
   Genes: WP_032107991.1 and WP_032107994.1 and WP_040976839.1 and WP_040976841.1 and WP_040976842.1

34. Maltotriose transport via ABC system, EC 3.6.3
   ATP [cytosol] + H2O [cytosol] + Maltotriose [extracellular space] -> ADP [cytosol] + H+ [cytosol] + Maltotriose [cytosol] + Phosphate [cytosol]
   Genes: WP_032107991.1 and WP_032107994.1 and WP_040976839.1 and WP_040976841.1 and WP_040976842.1

35. D-mannose transport via PEP:Pyr PTS
   Phosphoenolpyruvate [cytosol] + D-Mannose [extracellular space] -> D-Mannose 6-phosphate [cytosol] + Pyruvate [cytosol]
   Genes: WP_032109523.1 and WP_040975857.1 and WP_040975859.1 and WP_040977471.1 and WP_040977472.1

36. L-methionine transport via ABC system
   ATP [cytosol] + H2O [cytosol] + L-Methionine [extracellular space] -> ADP [cytosol] + H+ [cytosol] + L-Methionine [cytosol] + Phosphate [cytosol]
   Genes: WP_032108063.1 and WP_040976040.1 and WP_040976042.1

37. Manganese transport via ABC system, EC 3.6.3.35
   ATP [cytosol] + H2O [cytosol] + Mn2+ [extracellular space] -> ADP [cytosol] + H+ [cytosol] + Mn2+ [cytosol] + Phosphate [cytosol]

38. NADH: quinone oxidoreductas, NQR-type
   4 H+ [cytosol] + Sodium [cytosol] + NADH [cytosol] + Ubiquinone-8 [cytosol] -> NAD+ [cytosol] + Ubiquinol-8 [cytosol] + 3 H+ [periplasm] + Sodium [periplasm]
   Genes: WP_032093184.1 and WP_032107901.1 and WP_040976752.1 and WP_040976753.1 and WP_040976754.1 and WP_040976755.1

39. Sodium proton antiporter (H:NA is 2)
   Sodium [cytosol] + 2 H+ [extracellular space] -> 2 H+ [cytosol] + Sodium [extracellular space]
   Genes: WP_040975889.1 or WP_040976445.1

40. Nickel transport via ABC system, EC 3.6.3.24
   ATP [cytosol] + H2O [cytosol] + Nickel [extracellular space] -> ADP [cytosol] + H+ [cytosol] + Nickel [cytosol] + Phosphate [cytosol]

41. Nitrate transport in via nitrite antiport
   Nitrite [cytosol] + Nitrate [extracellular space] -> Nitrate [cytosol] + Nitrite [extracellular space]
   Genes: WP_082024888.1

42. Octadecanoate transport via proton symport
   H+ [extracellular space] + Octadecanoate (n-C18:0) [extracellular space] -> H+ [cytosol] + Octadecanoate (n-C18:0) [cytosol]
   Genes: WP_040977146.1

43. Octadecanoate transport via proton symport
   H+ [periplasm] + Octadecanoate (n-C18:0) [periplasm] -> H+ [cytosol] + Octadecanoate (n-C18:0) [cytosol]
   Genes: WP_040977346.1

44. Octadecenoate transport via proton symport
   H+ [periplasm] + Octadecenoate (n-C18:1) [periplasm] -> H+ [cytosol] + Octadecenoate (n-C18:1) [cytosol]
   Genes: WP_040977346.1

45. Phosphate transport via ABC system, EC 3.6.3.27
   ATP [cytosol] + H2O [cytosol] + Phosphate [extracellular space] -> ADP [cytosol] + H+ [cytosol] + 2 Phosphate [cytosol]
   Genes: WP_040977574.1 and WP_040977575.1 and WP_040977576.1 and WP_040977587.1

46. L-proline transport via ABC system
   ATP [cytosol] + H2O [cytosol] + L-Proline [extracellular space] -> ADP [cytosol] + H+ [cytosol] + Phosphate [cytosol] + L-Proline [cytosol]
   Genes: WP_040976217.1 and WP_040976218.1 and WP_040976219.1

47. Putrescine transport via ABC system, EC 3.6.3.31
   ATP [cytosol] + H2O [cytosol] + Putrescine [extracellular space] -> ADP [cytosol] + H+ [cytosol] + Phosphate [cytosol] + Putrescine [cytosol]
   Genes: WP_040976099.1 and WP_040976100.1 and WP_040976101.1 and WP_040976102.1

48. Raffinose transport in via proton symport
   H+ [extracellular space] + Raffinose [extracellular space] -> H+ [cytosol] + Raffinose [cytosol]

49. Ferredoxin:NAD oxidoreductase ( 2 protons traslocation)
   3 H+ [cytosol] + NAD+ [cytosol] + Ferredoxin (reduced form 4:2) [cytosol] -> NADH [cytosol] + 2 H+ [extracellular space] + Ferredoxin (oxidized form 4:2) [cytosol]
   Genes: WP_040976262.1 and WP_040976263.1 and WP_040976264.1 and WP_040976265.1 and WP_040976266.1 and WP_040976267.1

50. L serine reversible transport via proton symport
   H+ [extracellular space] + L-Serine [extracellular space] <-> H+ [cytosol] + L-Serine [cytosol]
   Genes: WP_040975377.1

51. Spermidine transport via ABC system, EC 3.6.3.31
   ATP [cytosol] + H2O [cytosol] + Spermidine [extracellular space] -> ADP [cytosol] + H+ [cytosol] + Phosphate [cytosol] + Spermidine [cytosol]
   Genes: WP_040976099.1 and WP_040976100.1 and WP_040976101.1 and WP_040976102.1

52. Sulfur diffusion
   Sulfur [extracellular space] <-> Sulfur [cytosol]
   Genes: none (spontaneous)

53. Succinate efflux via proton symport
   H+ [cytosol] + Succinate [cytosol] -> H+ [extracellular space] + Succinate [extracellular space]
   Genes: WP_040975486.1

54. Sucrose transport via PEP:Pyr PTS
   Phosphoenolpyruvate [cytosol] + Sucrose [extracellular space] -> Pyruvate [cytosol] + Sucrose 6-phosphate [cytosol]
   Genes: WP_040976638.1

55. Thiamine transport via ABC system
   ATP [cytosol] + H2O [cytosol] + Thiamin [extracellular space] -> ADP [cytosol] + H+ [cytosol] + Phosphate [cytosol] + Thiamin [cytosol]
   Genes: WP_040976109.1 and WP_040976110.1 and WP_082024877.1

56. Thymidine transport in via proton symport
   H+ [extracellular space] + Thymidine [extracellular space] -> H+ [cytosol] + Thymidine [cytosol]
   Genes: WP_040975303.1 or WP_040977299.1

57. Thymine transport inout via proton symport
   H+ [extracellular space] + Thymine [extracellular space] <-> H+ [cytosol] + Thymine [cytosol]

58. Trehalose transport via PEP:Pyr PTS, EC 2.7.1.69
   Phosphoenolpyruvate [cytosol] + Trehalose [extracellular space] -> Pyruvate [cytosol] + Alpha,alpha'-Trehalose 6-phosphate [cytosol]
   Genes: WP_040975530.1 and WP_040977471.1 and WP_040977472.1 and WP_040977473.1

59. L tryptophan reversible transport via proton symport
   H+ [extracellular space] + L-Tryptophan [extracellular space] <-> H+ [cytosol] + L-Tryptophan [cytosol]
   Genes: WP_040975436.1

60. Tetradecanoate transport via proton symport
   H+ [extracellular space] + Tetradecanoate (n-C14:0) [extracellular space] -> H+ [cytosol] + Tetradecanoate (n-C14:0) [cytosol]
   Genes: WP_040977146.1

61. L tyrosine reversible transport via proton symport
   H+ [extracellular space] + L-Tyrosine [extracellular space] <-> H+ [cytosol] + L-Tyrosine [cytosol]
   Genes: WP_040976285.1

62. Uracil transport in via proton symport
   H+ [extracellular space] + Uracil [extracellular space] -> H+ [cytosol] + Uracil [cytosol]
   Genes: WP_040975447.1

63. Urate permease
   H+ [extracellular space] + Urate [extracellular space] <-> H+ [cytosol] + Urate [cytosol]

64. L valine reversible transport via proton symport
   H+ [extracellular space] + L-Valine [extracellular space] <-> H+ [cytosol] + L-Valine [cytosol]
   Genes: WP_040977115.1 or (WP_040976312.1 and WP_040976313.1)

65. Xanthine transport in via proton symport
   H+ [extracellular space] + Xanthine [extracellular space] -> H+ [cytosol] + Xanthine [cytosol]
   Genes: WP_040976560.1

66. Zinc transport out via antiport
   Zinc [cytosol] + H+ [extracellular space] + Potassium [extracellular space] -> H+ [cytosol] + Potassium [cytosol] + Zinc [extracellular space]
   Genes: WP_040975482.1

67. Formate transport in via proton symport
   Formate [extracellular space] + H+ [extracellular space] -> Formate [cytosol] + H+ [cytosol]
   Genes: WP_040975512.1

68. Formate transport via diffusion
   Formate [cytosol] -> Formate [extracellular space]
   Genes: WP_040975512.1

69. D-ribose transport via ABC system, EC 3.6.3.17
   ATP [cytosol] + H2O [cytosol] + D-Ribose [extracellular space] -> ADP [cytosol] + H+ [cytosol] + Phosphate [cytosol] + D-Ribose [cytosol]
   Genes: (WP_040976056.1 and WP_040976380.1 and WP_040976697.1 and WP_040976934.1) or (WP_040976991.1 and WP_040976992.1 and WP_040976993.1 and WP_040976994.1)

70. D ribose transport out via ABC system
   ATP [cytosol] + H2O [cytosol] + D-Ribose [cytosol] -> ADP [cytosol] + H+ [cytosol] + Phosphate [cytosol] + D-Ribose [extracellular space]
   Genes: WP_040976056.1 and WP_040976380.1 and WP_040976697.1 and WP_040976934.1

Subsystem: Transport